Gut microbiome atlas model msp_0805: Reactions with no subsystem (part 3 of 3)
Organism: unclassified Roseburia (metagenomic species pangenome msp_0805)
423 reactions.

reaction | equation | compartment | EC | gene rule | PMID
rxn07251: NADH:quinone oxidoreductase | NADH + H+ + Chinone -> NAD + Quinol | cytosol | 1.6.5.2 | - | -
rxn07846 | 2 GTP <-> 2 PPi + cdiGMP | cytosol | 4.6.1.- | - | -
rxn07994: 3-oxoacyl-[acyl-carrier-protein] reductase (n-C4:0) | NADPH + H+ + Acetoacetyl-ACP -> NADP + (R)-3-Hydroxyacyl-[acyl-carrier protein] | cytosol | 1.1.1.100 | - | -
rxn07997: 3-oxoacyl-[acyl-carrier-protein] synthase (n-C12:1) | H+ + Malonyl-acyl-carrierprotein- + cis-dec-3-enoyl-[acyl-carrier protein] -> CO2 + ACP + 3-oxo-cis-dodec-5-enoyl-[acyl-carrier protein] | cytosol | 2.3.1.41 | - | -
rxn07987: 3-oxoacyl-[acyl-carrier-protein] reductase (n-C12:1) | NADPH + H+ + 3-oxo-cis-dodec-5-enoyl-[acyl-carrier protein] -> NADP + (R)-3-hydroxy-cis-dodec-5-enoyl-[acyl-carrier protein] | cytosol | 1.1.1.100 | - | -
rxn08001: 3-oxoacyl-[acyl-carrier-protein] synthase (n-C18:0) | H+ + Malonyl-acyl-carrierprotein- + Palmitoyl-ACP -> CO2 + ACP + 3-Oxooctadecanoyl-[acyl-carrier protein] | cytosol | 2.3.1.41 | - | -
rxn07992: 3-oxoacyl-[acyl-carrier-protein] reductase (n-C18:0) | NADPH + H+ + 3-Oxooctadecanoyl-[acyl-carrier protein] -> NADP + R-3-Hydroxyoctadecanoyl-acyl-carrierprotein- | cytosol | 1.1.1.100 | - | -
rxn08180: Biotin synthase | S-Adenosyl-L-methionine + S + Dethiobiotin -> L-Methionine + H+ + BIOT + 5'-Deoxyadenosine | cytosol | 2.8.1.6 | - | -
rxn08386: enoyl-[acyl-carrier-protein] reductase (NADH) (n-C12:1) | NADH + H+ + trans-3-cis-5-dodecenoyl-[acyl-carrier protein] -> NAD + cis-dodec-5-enoyl-[acyl-carrier protein] | cytosol | 1.3.1.9 | - | -
rxn07998: 3-oxoacyl-[acyl-carrier-protein] synthase (n-C14:1) | H+ + Malonyl-acyl-carrierprotein- + cis-dodec-5-enoyl-[acyl-carrier protein] -> CO2 + ACP + 3-oxo-cis-myristol-7-eoyl-[acyl-carrier protein] | cytosol | 2.3.1.41 | - | -
rxn07989: 3-oxoacyl-[acyl-carrier-protein] reductase (n-C14:1) | NADPH + H+ + 3-oxo-cis-myristol-7-eoyl-[acyl-carrier protein] -> NADP + (R)-3-hydroxy-cis-myristol-7-eoyl-[acyl-carrier protein] | cytosol | 1.1.1.100 | - | -
rxn08387: enoyl-[acyl-carrier-protein] reductase (NADPH) (n-C12:1) | NADPH + H+ + trans-3-cis-5-dodecenoyl-[acyl-carrier protein] -> NADP + cis-dodec-5-enoyl-[acyl-carrier protein] | cytosol | 1.3.1.10 | - | -
rxn08390: enoyl-[acyl-carrier-protein] reductase (NADH) (n-C14:1) | NADH + H+ + trans-3-cis-7-myristoleoyl-[acyl-carrier protein] -> NAD + Tetradecenoyl-ACP | cytosol | 1.3.1.9 | - | -
rxn08000: 3-oxoacyl-[acyl-carrier-protein] synthase (n-C16:1) | H+ + Malonyl-acyl-carrierprotein- + Tetradecenoyl-ACP -> CO2 + ACP + 3-oxo-cis-palm-9-eoyl-[acyl-carrier protein] | cytosol | 2.3.1.41 | - | -
rxn07991: 3-oxoacyl-[acyl-carrier-protein] reductase (n-C16:1) | NADPH + H+ + 3-oxo-cis-palm-9-eoyl-[acyl-carrier protein] -> NADP + (R)-3-hydroxy-cis-palm-9-eoyl-[acyl-carrier protein] | cytosol | 1.1.1.100 | - | -
rxn08391: enoyl-[acyl-carrier-protein] reductase (NADPH) (n-C14:1) | NADPH + H+ + trans-3-cis-7-myristoleoyl-[acyl-carrier protein] -> NADP + Tetradecenoyl-ACP | cytosol | 1.3.1.10 | - | -
rxn08394: enoyl-[acyl-carrier-protein] reductase (NADH) (n-C16:1) | NADH + H+ + trans-3-cis-9-palmitoleoyl-[acyl-carrier protein] -> NAD + Hexadecenoyl-ACP | cytosol | 1.3.1.9 | - | -
rxn08002: 3-oxoacyl-[acyl-carrier-protein] synthase (n-C18:1) | H+ + Malonyl-acyl-carrierprotein- + Hexadecenoyl-ACP -> CO2 + ACP + 3-oxo-cis-vacc-11-enoyl-[acyl-carrier protein] | cytosol | 2.3.1.41 | - | -
rxn07993: 3-oxoacyl-[acyl-carrier-protein] reductase (n-C18:1) | NADPH + H+ + 3-oxo-cis-vacc-11-enoyl-[acyl-carrier protein] -> NADP + (R)-3-hydroxy-cis-vacc-11-enoyl-[acyl-carrier protein] | cytosol | 1.1.1.100 | - | -
rxn08395: enoyl-[acyl-carrier-protein] reductase (NADPH) (n-C16:1) | NADPH + H+ + trans-3-cis-9-palmitoleoyl-[acyl-carrier protein] -> NADP + Hexadecenoyl-ACP | cytosol | 1.3.1.10 | - | -
rxn08396: enoyl-[acyl-carrier-protein] reductase (NADH) (n-C18:0) | NADH + H+ + trans-octadec-2-enoyl-[acyl-carrier protein] -> NAD + Octadecanoyl-ACP | cytosol | 1.3.1.9 | - | -
rxn08397: enoyl-[acyl-carrier-protein] reductase (NADPH) (n-C18:0) | NADPH + H+ + trans-octadec-2-enoyl-[acyl-carrier protein] -> NADP + Octadecanoyl-ACP | cytosol | 1.3.1.10 | - | -
rxn08398: enoyl-[acyl-carrier-protein] reductase (NADH) (n-C18:1) | NADH + H+ + trans-3-cis-11-vacceoyl-[acyl-carrier protein] -> NAD + Octadecenoyl-ACP | cytosol | 1.3.1.9 | - | -
rxn08399: enoyl-[acyl-carrier-protein] reductase (NADPH) (n-C18:1) | NADPH + H+ + trans-3-cis-11-vacceoyl-[acyl-carrier protein] -> NADP + Octadecenoyl-ACP | cytosol | 1.3.1.10 | - | -
rxn08413: 3-hydroxyacyl-CoA dehydratase (3-hydroxyoctadecanoyl-CoA) | H2O + (2E)-Octadecenoyl-CoA -> (S)-3-Hydroxyoctadecanoyl-CoA | cytosol | 4.2.1.17 | - | -
rxn08668: Glycerophosphodiester phosphodiesterase (Glycerophosphoserine) | H2O + Glycerophosphoserine -> L-Serine + Glycerol-3-phosphate | cytosol | 3.1.4.46 | - | -
rxn08713: heptosyltransferase IV (LPS core synthesis) | ADP-L-glycero-D-manno-heptose + glucosyl-glucosyl-galactosyl-glucosyl-inner core oligosaccharide lipid A <-> ADP + core oligosaccharide lipid A | cytosol | 2.4.1.56 | - | -
rxn08792: L-Lactate dehydrogenase (ubiquinone) | L-Lactate + Ubiquinone-8 -> Pyruvate + Ubiquinol-8 | cytosol | 1.1.2.3 | - | -
rxn08793: L-Lactate dehydrogenase (menaquinone) | L-Lactate + Menaquinone 8 -> Pyruvate + Menaquinol 8 | cytosol | 1.1.2.3 | - | -
rxn08803: Lysophospholipase L1 (2-acylglycerophosphoethanolamine, n-C12:0) (periplasm) | H2O + 1-Acyl-sn-glycero-3-phosphoethanolamine dodecanoyl -> H+ + Glycerophosphoethanolamine + ddca | cytosol | 3.1.1.5 | - | -
rxn08804: Lysophospholipase L1 (2-acylglycerophosphoethanolamine, n-C14:0) (periplasm) | H2O + 1-Acyl-sn-glycero-3-phosphoethanolamine tetradecanoyl -> H+ + Glycerophosphoethanolamine + Myristic acid | cytosol | 3.1.1.5 | - | -
rxn08805: Lysophospholipase L1 (2-acylglycerophosphoethanolamine, n-C14:1) (periplasm) | H2O + 1-Acyl-sn-glycero-3-phosphoethanolamine tetradec-7-enoyl -> H+ + Glycerophosphoethanolamine + tetradecenoate | cytosol | 3.1.1.5 | - | -
rxn08806: Lysophospholipase L1 (2-acylglycerophosphoethanolamine, n-C16:0) (periplasm) | H2O + 1-Acyl-sn-glycero-3-phosphoethanolamine hexadecanoyl -> H+ + Palmitate + Glycerophosphoethanolamine | cytosol | 3.1.1.5 | - | -
rxn08807: Lysophospholipase L1 (2-acylglycerophosphoethanolamine, n-C16:1) (periplasm) | H2O + 1-Acyl-sn-glycero-3-phosphoethanolamine hexadec-9-enoyl -> H+ + Glycerophosphoethanolamine + hexadecenoate | cytosol | 3.1.1.5 | - | -
rxn08808: Lysophospholipase L1 (2-acylglycerophosphoethanolamine, n-C18:0) (periplasm) | H2O + H+ + L-2-Lysophosphatidylethanolamine -> Glycerophosphoethanolamine + ocdca | cytosol | 3.1.1.5 | - | -
rxn08809: Lysophospholipase L1 (2-acylglycerophosphoethanolamine, n-C18:1) (periplasm) | H2O + L-2-Lysophosphatidylethanolamine -> H+ + Glycerophosphoethanolamine + octadecenoate | cytosol | 3.1.1.5 | - | -
rxn08810: Lysophospholipase L1 (2-acylglycerophosphoglycerol, n-C12:0) (periplasm) | H2O + 1-Acyl-sn-glycero-3-phosphoglycerol dodecanoyl -> H+ + ddca + Glycerophosphoglycerol | cytosol | 3.1.1.5 | - | -
rxn08669: Glycerophosphodiester phosphodiesterase (Glycerophosphoglycerol) | H2O + Glycerophosphoglycerol -> Glycerol-3-phosphate + Glycerol | cytosol | 3.1.4.46 | - | -
rxn08811: Lysophospholipase L1 (2-acylglycerophosphoglycerol, n-C14:0) (periplasm) | H2O + 1-Acyl-sn-glycero-3-phosphoglycerol tetradecanoyl -> H+ + Glycerophosphoglycerol + Myristic acid | cytosol | 3.1.1.5 | - | -
rxn08812: Lysophospholipase L1 (2-acylglycerophosphoglycerol, n-C14:1) (periplasm) | H2O + 1-Acyl-sn-glycero-3-phosphoglycerol tetradec-7-enoyl -> H+ + Glycerophosphoglycerol + tetradecenoate | cytosol | 3.1.1.5 | - | -
rxn08813: Lysophospholipase L1 (2-acylglycerophosphoglycerol, n-C16:0) (periplasm) | H2O + 1-Acyl-sn-glycero-3-phosphoglycerol hexadecanoyl -> H+ + Palmitate + Glycerophosphoglycerol | cytosol | 3.1.1.5 | - | -
rxn08814: Lysophospholipase L1 (2-acylglycerophosphoglycerol, n-C16:1) (periplasm) | H2O + 1-Acyl-sn-glycero-3-phosphoglycerol hexadec-9-enoyl -> H+ + Glycerophosphoglycerol + hexadecenoate | cytosol | 3.1.1.5 | - | -
rxn08815: Lysophospholipase L1 (2-acylglycerophosphoglycerol, n-C18:0) (periplasm) | H2O + 1-Acyl-sn-glycero-3-phosphoglycerol octadecanoyl -> H+ + ocdca + Glycerophosphoglycerol | cytosol | 3.1.1.5 | - | -
rxn08816: Lysophospholipase L1 (2-acylglycerophosphoglycerol, n-C18:1) (periplasm) | H2O + 1-Acyl-sn-glycero-3-phosphoglycerol octadec-11-enoyl -> H+ + Glycerophosphoglycerol + octadecenoate | cytosol | 3.1.1.5 | - | -
rxn08817: Lysophospholipase L2 (2-acylglycerophosphotidate, n-C12:0) | H2O + 2-dodecanoyl-sn-glycerol 3-phosphate -> H+ + Glycerol-3-phosphate + ddca | cytosol | 3.1.1.5 | - | -
rxn08818: Lysophospholipase L2 (2-acylglycerophosphotidate, n-C14:0) | H2O + 2-tetradecanoyl-sn-glycerol 3-phosphate -> H+ + Glycerol-3-phosphate + Myristic acid | cytosol | 3.1.1.5 | - | -
rxn08819: Lysophospholipase L2 (2-acylglycerophosphotidate, n-C14:1) | H2O + 2-tetradec-7-enoyl-sn-glycerol 3-phosphate -> H+ + Glycerol-3-phosphate + tetradecenoate | cytosol | 3.1.1.5 | - | -
rxn08820: Lysophospholipase L2 (2-acylglycerophosphotidate, n-C16:0) | H2O + 2-hexadecanoyl-sn-glycerol 3-phosphate -> H+ + Glycerol-3-phosphate + Palmitate | cytosol | 3.1.1.5 | - | -
rxn08821: Lysophospholipase L2 (2-acylglycerophosphotidate, n-C16:1) | H2O + 2-hexadec-9-enoyl-sn-glycerol 3-phosphate -> H+ + Glycerol-3-phosphate + hexadecenoate | cytosol | 3.1.1.5 | - | -
rxn08822: Lysophospholipase L2 (2-acylglycerophosphotidate, n-C18:0) | H2O + 2-octadecanoyl-sn-glycerol 3-phosphate -> H+ + Glycerol-3-phosphate + ocdca | cytosol | 3.1.1.5 | - | -
rxn08823: Lysophospholipase L2 (2-acylglycerophosphotidate, n-C18:1) | H2O + 2-octadec-11-enoyl-sn-glycerol 3-phosphate -> H+ + Glycerol-3-phosphate + octadecenoate | cytosol | 3.1.1.5 | - | -
rxn08838: Lysophospholipase L2 (2-acylglycerophosphoethanolamine, n-C12:0) | H2O + 2-Acyl-sn-glycero-3-phosphoethanolamine dodecanoyl -> H+ + Glycerophosphoethanolamine + ddca | cytosol | 3.1.1.5 | - | -
rxn08839: Lysophospholipase L2 (2-acylglycerophosphoethanolamine, n-C14:0) | H2O + 2-Acyl-sn-glycero-3-phosphoethanolamine tetradecanoyl -> H+ + Glycerophosphoethanolamine + Myristic acid | cytosol | 3.1.1.5 | - | -
rxn08840: Lysophospholipase L2 (2-acylglycerophosphoethanolamine, n-C14:1) | H2O + 2-Acyl-sn-glycero-3-phosphoethanolamine tetradec-7-enoyl -> H+ + Glycerophosphoethanolamine + tetradecenoate | cytosol | 3.1.1.5 | - | -
rxn08841: Lysophospholipase L2 (2-acylglycerophosphoethanolamine, n-C16:0) | H2O + 2-Acyl-sn-glycero-3-phosphoethanolamine (n-C16:0) -> H+ + Palmitate + Glycerophosphoethanolamine | cytosol | 3.1.1.5 | - | -
rxn08842: Lysophospholipase L2 (2-acylglycerophosphoethanolamine, n-C16:1) | H2O + 2-Acyl-sn-glycero-3-phosphoethanolamine hexadec-9-enoyl -> H+ + Glycerophosphoethanolamine + hexadecenoate | cytosol | 3.1.1.5 | - | -
rxn08843: Lysophospholipase L2 (2-acylglycerophosphoethanolamine, n-C18:0) | H2O + 2-Acyl-sn-glycero-3-phosphoethanolamine (n-C18:0) -> H+ + Glycerophosphoethanolamine + ocdca | cytosol | 3.1.1.5 | - | -
rxn08844: Lysophospholipase L2 (2-acylglycerophosphoethanolamine, n-C18:1) | H2O + 2-Acyl-sn-glycero-3-phosphoethanolamine octadec-11-enoyl -> H+ + Glycerophosphoethanolamine + octadecenoate | cytosol | 3.1.1.5 | - | -
rxn08845: Lysophospholipase L2 (2-acylglycerophosphoglycerol, n-C12:0) | H2O + 2-Acyl-sn-glycero-3-phosphoglycerol dodecanoyl -> H+ + ddca + Glycerophosphoglycerol | cytosol | 3.1.1.5 | - | -
rxn08846: Lysophospholipase L2 (2-acylglycerophosphoglycerol, n-C14:0) | H2O + 2-Acyl-sn-glycero-3-phosphoglycerol tetradecanoyl -> H+ + Glycerophosphoglycerol + Myristic acid | cytosol | 3.1.1.5 | - | -
rxn08847: Lysophospholipase L2 (2-acylglycerophosphoglycerol, n-C14:1) | H2O + 2-Acyl-sn-glycero-3-phosphoglycerol tetradec-7-enoyl -> H+ + Glycerophosphoglycerol + tetradecenoate | cytosol | 3.1.1.5 | - | -
rxn08848: Lysophospholipase L2 (2-acylglycerophosphoglycerol, n-C16:0) | H2O + 2-Acyl-sn-glycero-3-phosphoglycerol hexadecanoyl -> H+ + Palmitate + Glycerophosphoglycerol | cytosol | 3.1.1.5 | - | -
rxn08849: Lysophospholipase L2 (2-acylglycerophosphoglycerol, n-C16:1) | H2O + 2-Acyl-sn-glycero-3-phosphoglycerol hexadec-9-enoyl -> H+ + Glycerophosphoglycerol + hexadecenoate | cytosol | 3.1.1.5 | - | -
rxn08850: Lysophospholipase L2 (2-acylglycerophosphoglycerol, n-C18:0) | H2O + 2-Acyl-sn-glycero-3-phosphoglycerol octadecanoyl -> H+ + ocdca + Glycerophosphoglycerol | cytosol | 3.1.1.5 | - | -
rxn08851: Lysophospholipase L2 (2-acylglycerophosphoglycerol, n-C18:1) | H2O + 2-Acyl-sn-glycero-3-phosphoglycerol octadec-11-enoyl -> H+ + Glycerophosphoglycerol + octadecenoate | cytosol | 3.1.1.5 | - | -
rxn08857: Lysyl-tRNA synthetase | ATP + L-Lysine + H+ + tRNA(Lys) -> PPi + AMP + L-Lysine-tRNA (Lys) | cytosol | 6.1.1.6 | - | -
rxn08926: murein L,D-carboxypeptidase (murein5px4p) (periplasm) | H2O + two disacharide linked murein units, pentapeptide crosslinked tetrapeptide (A2pm->D-ala) (middle of chain) <-> Ala-Ala + two disacharide linked murein units, tripeptide crosslinked tetrapeptide (A2pm->D-ala) (middle of chain) | cytosol | 3.4.17.13 | - | -
rxn08928: murein L,D-carboxypeptidase (murein5p5p) (periplasm) | H2O + two linked disacharide pentapeptide murein units (uncrosslinked, middle of chain) <-> Ala-Ala + two linked disacharide pentapeptide and tripeptide murein units (uncrosslinked, middle of chain) | cytosol | 3.4.17.13 | - | -
rxn08930: murein L,D-carboxypeptidase (murein5px3p) (periplasm) | H2O + two disacharide linked murein units, pentapeptide corsslinked tripeptide (A2pm->A2pm) (middle of chain) <-> Ala-Ala + two disacharide linked murein units, tripeptide crosslinked tripeptide (A2pm->A2pm) (middle of chain) | cytosol | 3.4.17.13 | - | -
rxn09010: 5'-nucleotidase (dIMP) | H2O + dIMP -> Phosphate + H+ + Deoxyinosine | cytosol | 3.1.3.5 | - | -
rxn09016: Nucleoside triphosphate tripolyhydrolase | H2O + GTP -> H+ + Guanosine + Triphosphate | cytosol | 3.1.5.1 | - | -
rxn09176: polyphosphate kinase | ATP + Phosphate + H+ <-> ADP + PPi | cytosol | 2.7.4.1 | - | -
rxn09197: Phosphatidylserine decarboxylase (n-C12:0) | 2 H+ + phosphatidylserine didodecanoyl <-> CO2 + phosphatidylethanolamine didodecanoyl | cytosol | 4.1.1.65 | - | -
rxn09198: Phosphatidylserine decarboxylase (n-C14:0) | 2 H+ + phosphatidylserine ditetradecanoyl <-> CO2 + phosphatidylethanolamine ditetradecanoyl | cytosol | 4.1.1.65 | - | -
rxn09199: Phosphatidylserine decarboxylase (n-C14:1) | 2 H+ + phosphatidylserine ditetradec-7-enoyl <-> CO2 + phosphatidylethanolamine ditetradec-7-enoyl | cytosol | 4.1.1.65 | - | -
rxn09200: Phosphatidylserine decarboxylase (n-C16:0) | 2 H+ + phosphatidylserine dihexadecanoyl <-> CO2 + phosphatidylethanolamine dihexadecanoyl | cytosol | 4.1.1.65 | - | -
rxn09201: Phosphatidylserine decarboxylase (n-C16:1) | 2 H+ + phosphatidylserine dihexadec-9-enoyl <-> CO2 + phosphatidylethanolamine dihexadec-9enoyl | cytosol | 4.1.1.65 | - | -
rxn09202: Phosphatidylserine decarboxylase (n-C18:0) | 2 H+ + phosphatidylserine dioctadecanoyl <-> CO2 + phosphatidylethanolamine dioctadecanoyl | cytosol | 4.1.1.65 | - | -
rxn09203: Phosphatidylserine decarboxylase (n-C18:1) | 2 H+ + phosphatidylserine dioctadec-11-enoyl <-> CO2 + phosphatidylethanolamine dioctadec-11-enoyl | cytosol | 4.1.1.65 | - | -
rxn09341: UDP-N-acetyl-D-glucosamine pyrophosphohydrolase (periplasm) | H2O + UDP-N-acetylglucosamine -> UMP + N-Acetyl-D-glucosamine1-phosphate | cytosol | 3.6.1.45 | - | -
rxn09348: UDPgalactose pyrophosphohydrolase | H2O + UDP-galactose -> UMP + D-Galactose 1-phosphate | cytosol | 3.6.1.45 | - | -
rxn09355: UDP-D-glucuronate pyrophosphohydrolase (periplasm) | H2O + UDPglucuronate -> UMP + D-Glucuronate 1-phosphate | cytosol | 3.6.1.45 | - | -
rxn09399: 1,4-alpha-glucan branching enzyme | Amylose <-> Glycogen | cytosol | 2.4.1.18 | - | -
rxn05740: cpd00155 phosphorylase | Phosphate + H+ + Glycogen <-> Glucose-1-phosphate + glycogen(n-1) | cytosol | 2.4.1.1 | - | -
rxn10363: glycogen phosphorylase | Phosphate + H+ + branching glycogen <-> Glucose-1-phosphate + glycogen(n-1)branch | cytosol | 2.4.1.1 | - | -
rxn08615: glycogen synthase (ADPGlc) | ADPglucose + glycogen(n-1) <-> ADP + Glycogen | cytosol | 2.4.1.21 | - | -
rxn08605: 1,4-alpha-glucan branching enzyme (glycogen -> bglycogen) | Glycogen <-> branching glycogen | cytosol | 2.4.1.18 | - | -
rxn09412: glutamate-5-semialdehyde dehydrogenase | NADH + L-Glutamyl 5-phosphate <-> NAD + Phosphate + L-Glutamate5-semialdehyde | cytosol | 1.2.1.41 | - | -
rxn09473: 3-hydroxyacyl-CoA dehydratase (3-hydroxyhexacosyl-CoA), peroxisomal | H2O + trans-Hexacos-2-enoyl-CoA <-> (S)-3-Hydroxyhexacosyl-CoA | cytosol | 4.2.1.17 | - | -
rxn09531: biotin synthase | S + Dethiobiotin -> 2 H+ + BIOT | cytosol | 2.8.1.6 | - | -
rxn09564: ATP adenylyltransferase | GDP + GTP <-> Phosphate + H+ + GppppG | cytosol | 2.7.7.53 | - | -
rxn09565: ATP adenylyltransferase | Phosphate + H+ + P1-(5'-adenosyl),P4-(5'-guanosyl) tetraphosphate -> ADP + GTP | cytosol | 2.7.7.53 | - | -
rxn09633: 4-amino-5-hydroxymethyl-2-methylpyrimidine synthetase | AIR -> Phosphate + Glycolaldehyde + Toxopyrimidine | cytosol | - | - | -
rxn09952: alpha-amylase | Starch <-> Dextrin | cytosol | 3.2.1.1 | - | -
rxn09988: alpha-N-arabinofuranosidase | 2 H2O + Arabinan <-> 3 L-Arabinose | cytosol | 3.2.1.55 | - | -
rxn09995: xylan 1,4-beta-xylosidase | H2O + 1,4-beta-D-Xylan <-> Xylose | cytosol | 3.2.1.37 | - | -
rxn10054: dCMP deaminase (CMP) | H2O + CMP + H+ -> NH3 + UMP | cytosol | 3.5.4.12 | - | -
rxn10056: NAD kinase (GTP) | NAD + GTP -> NADP + GDP | cytosol | 2.7.1.23 | - | -
rxn10058: NAD kinase (dGTP) | NAD + dGTP -> NADP + dGDP | cytosol | 2.7.1.23 | - | -
rxn10060: NAD kinase (dTTP) | NAD + TTP -> NADP + dTDP | cytosol | 2.7.1.23 | - | -
rxn10091: cob(I)alamin adenosyltransferase | H2O + ATP + Cbl <-> Phosphate + PPi + Calomide | cytosol | 2.5.1.17 | - | -
rxn10107: Phosphatidylglycerol phosphate phosphatase (Ecoli) | H2O + Phosphatidylglycerophosphate -> Phosphate + H+ + Phospatidylglycerol (Ecoli) | cytosol | 3.1.3.27 | - | -
rxn10110: Phosphatidylserine decarboxylase (Ecoli) | H+ + phosphatidylserine (Ecoli) -> CO2 + Phosphatidylethanolamine (Ecoli) | cytosol | 4.1.1.65 | - | -
rxn10192: CDP-glycerol:poly(glycerophosphate) glycerophosphotransferase | 45 CDPglycerol + N-Acetyl-beta-D-mannosaminyl-1,4-N-acetyl-D- glucosaminyldiphosphoundecaprenol -> 45 CMP + Prenol-45n teichoic acid | cytosol | 2.7.8.12 | - | -
rxn10194: Teichoic acid (unsubstituted) export | Prenol-45n teichoic acid + Peptidoglycan polymer (n-1 subunits) -> Undecaprenylphosphate + glycerol teichoic acid (n=45), linked, unsubstituted | cytosol | 3.6.3.40 | - | -
rxn10196: Teichoic acid (D-alanine substituted) export | Prenol-45n teichoic acid-alanine substituted + Peptidoglycan polymer (n-1 subunits) -> Undecaprenylphosphate + glycerol teichoic acid (n=45), linked, D-ala substituted | cytosol | 3.6.3.40 | - | -
rxn10232: isoheptadecanoyl-phosphatidylserine decarboxylase | CO2 + Diisoheptadecanoylphosphatidylethanolamine -> 2 H+ + Diisoheptadecanoylphosphatidylserine | cytosol | 4.1.1.65 | - | -
rxn10233: anteisoheptadecanoyl-phosphatidylserine decarboxylase | CO2 + Dianteisoheptadecanoylphosphatidylethanolamine -> 2 H+ + Dianteisoheptadecanoylphosphatidylserine | cytosol | 4.1.1.65 | - | -
rxn10234: isotetradecanoyl-phosphatidylserine decarboxylase | CO2 + Diisotetradecanoylphosphatidylethanolamine -> 2 H+ + Diisotetradecanoylphosphatidylserine | cytosol | 4.1.1.65 | - | -
rxn10235: isopentadecanoyl-phosphatidylserine decarboxylase | CO2 + Diisopentadecanoylphosphatidylethanolamine -> 2 H+ + Diisopentadecanoylphosphatidylserine | cytosol | 4.1.1.65 | - | -
rxn10236: anteisopentadecanoyl-phosphatidylserine decarboxylase | CO2 + Dianteisopentadecanoylphosphatidylethanolamine -> 2 H+ + Dianteisopentadecanoylphosphatidylserine | cytosol | 4.1.1.65 | - | -
rxn10237: isohexadecanoyl-phosphatidylserine decarboxylase | CO2 + Diisohexadecanoylphosphatidylethanolamine -> 2 H+ + Diisohexadecanoylphosphatidylserine | cytosol | 4.1.1.65 | - | -
rxn10289: palmitoyl-lipoteichoic acid synthesis (n=24), linked, unsubstituted | 24 CDPglycerol + Diglucosyl-1,2 dipalmitoylglycerol -> 24 CMP + Palmitoyllipoteichoic acid (n=24), linked, unsubstituted | cytosol | 2.7.8.12 | - | -
rxn10290: myristoyl-lipoteichoic acid synthesis (n=24), linked, unsubstituted | 24 CDPglycerol + Diglucosyl-1,2 dimyristoylglycerol -> 24 CMP + Myristoyllipoteichoic acid (n=24), linked, unsubstituted | cytosol | 2.7.8.12 | - | -
rxn10291: stearoyl-lipoteichoic acid synthesis (n=24), linked, unsubstituted | 24 CDPglycerol + Diglucosyl-1,2 distearoylglycerol -> 24 CMP + Stearoyllipoteichoic acid (n=24), linked, unsubstituted | cytosol | 2.7.8.12 | - | -
rxn10292: isoheptadecanoyl-lipoteichoic acid synthesis (n=24), linked, unsubstituted | 24 CDPglycerol + Diglucosyl-1,2 diisoheptadecanoylglycerol -> 24 CMP + Isoheptadecanoyllipoteichoic acid (n=24), linked, unsubstituted | cytosol | 2.7.8.12 | - | -
rxn10293: anteisoheptadecanoyl-lipoteichoic acid synthesis (n=24), linked, unsubstituted | 24 CDPglycerol + Diglucosyl-1,2 dianteisoheptadecanoylglycerol -> 24 CMP + Anteisoheptadecanoyllipoteichoic acid (n=24), linked, unsubstituted | cytosol | 2.7.8.12 | - | -
rxn10294: isotetradecanoyl-lipoteichoic acid synthesis (n=24), linked, unsubstituted | 24 CDPglycerol + Diglucosyl-1,2 diisotetradecanoylglycerol -> 24 CMP + Isotetradecanoyllipoteichoic acid (n=24), linked, unsubstituted | cytosol | 2.7.8.12 | - | -
rxn10295: isopentadecanoyl-lipoteichoic acid synthesis (n=24), linked, unsubstituted | 24 CDPglycerol + Diglucosyl-1,2 diisopentadecanoylglycerol -> 24 CMP + Isopentadecanoyllipoteichoic acid (n=24), linked, unsubstituted | cytosol | 2.7.8.12 | - | -
rxn10296: anteisopentadecanoyl-lipoteichoic acid synthesis (n=24), linked, unsubstituted | 24 CDPglycerol + Diglucosyl-1,2 dianteisopentadecanoylglycerol -> 24 CMP + Anteisopentadecanoyllipoteichoic acid (n=24), linked, unsubstituted | cytosol | 2.7.8.12 | - | -
rxn10297: isohexadecanoyl-lipoteichoic acid synthesis (n=24), linked, unsubstituted | 24 CDPglycerol + Diglucosyl-1,2 diisohexadecanoylglycerol -> 24 CMP + Isohexadecanoyllipoteichoic acid (n=24), linked, unsubstituted | cytosol | 2.7.8.12 | - | -
rxn11548: S-Adenosyl-L-methionine:tRNA (guanine-N1-)-methyltransferase | S-Adenosyl-L-methionine + tRNA guanine -> S-Adenosyl-homocysteine + H+ + tRNA containing N1-methylguanine | cytosol | 2.1.1.31 | - | -
rxn11550: S-Adenosyl-L-methionine:tRNA (guanine-N7-)-methyltransferase | S-Adenosyl-L-methionine + tRNA guanine -> S-Adenosyl-homocysteine + tRNA containing N7-methylguanine | cytosol | 2.1.1.33 | - | -
rxn12218: ferrochelatase | Fe2+ + Protoporphyrin <-> Heme + 2 H+ | cytosol | - | - | -
rxn12778: adenine phosphoribosyltransferase | PPi + AICAR <-> PRPP + C04051 | cytosol | 2.4.2.7 | - | -
rxn13420: 3-Hydroxybutyryl-CoA-hydratase | H2O + Crotonyl-CoA <-> 3-Hydroxybutyryl-CoA | cytosol | - | - | -
rxn13421: 3-Hydroxybutyryl-CoA-reductase | NAD + 3-Hydroxybutyryl-CoA <-> NADH + H+ + Acetoacetyl-CoA | cytosol | - | - | -
rxn13719: L-Lactate dehydrogenase (menaquinone-7) | L-Lactate + Menaquinone 7 -> Pyruvate + mql7 | cytosol | 1.1.2.3 | - | -
rxn13720: L-Lactate dehydrogenase (methylmenaquinone-7) | L-Lactate + methylmenaquinone 7 -> Pyruvate + methymenaquinol 7 | cytosol | 1.1.2.3 | - | -
rxn13741: proline oxidase | L-Proline + Ubiquinone-8 -> H+ + 1-Pyrroline-5-carboxylate + Ubiquinol-8 | cytosol | 1.5.1.2 | - | -
rxn13906: Spermidine dehydrogenase | 4-Aminobutanal + 1,3-Propanediamine + FADH2 -> H2O + FAD + Spermidine | cytosol | - | - | -
rxn13936: Peptidoglycan subunit synthesis | 2 Undecaprenyl-diphospho-N-acetylmuramoyl--N-acetylglucosamine-L-ala-D-glu-meso-2-6-diaminopimeloyl-D-ala-D-ala -> 2 H+ + 2 Bactoprenyl diphosphate + two linked disacharide pentapeptide murein units (uncrosslinked, middle of chain) | cytosol | - | - | -
rxn14132: [enzyme]-S-sulfanylcysteine:tRNA-uridine sulfurtransferase(ATP-hydrolysing) | ATP + tRNA uridine + C15812 <-> PPi + AMP + C15811 + tRNA containing s2U | cytosol | 2.8.1.4 | - | -
rxn01210: 10-Formyltetrahydrofolate:L-glutamate ligase (ADP-forming) | ATP + L-Glutamate + 10-Formyltetrahydrofolate -> ADP + Phosphate + H+ + 10-Formyl-THF-L-glutamate | cytosol | 6.3.2.12, 6.3.2.17 | - | -
rxn06882: 10-Formyltetrahydrofolyl L-glutamate:L-glutamate gamma-ligase | ATP + L-Glutamate + 10-Formyl-THF-L-glutamate -> ADP + Phosphate + H+ + 10-Formyl-THF-polyglutamate | cytosol | 6.3.2.17 | - | -
rxn02339: 4-Hydroxy-L-glutamate:2-oxoglutarate aminotransferase | 2-Oxoglutarate + 4-Hydroxy-L-glutamate <-> L-Glutamate + 4-Hydroxy-2-oxoglutarate | cytosol | 2.6.1.23, 2.6.1.1 | - | -
rxn05760: L-Glutamate:ferredoxin oxidoreductase (transaminating) | 2 L-Glutamate + Oxidizedferredoxin <-> 2-Oxoglutarate + L-Glutamine + 2 H+ + Reducedferredoxin | cytosol | 1.4.7.1 | - | -
rxn05794: Oxalosuccinate:NADP+ oxidoreductase (decarboxylating) | NADPH + CO2 + 2-Oxoglutarate -> NADP + 2 H+ + Oxalosuccinate | cytosol | 1.1.1.42 | - | -
rxn05939: 2-oxoglutarate synthase (rev) | CO2 + H+ + Succinyl-CoA + Reducedferredoxin <-> CoA + 2-Oxoglutarate + Oxidizedferredoxin | cytosol | 1.2.7.3 | - | -
rxn11732 | NADH + 2-Oxoglutarate + H+ -> NAD + 2-Hydroxyglutarate | cytosol | 1.1.1.95 | - | -
rxn05759: Reduced ferredoxin:H+ oxidoreductase | 2 Oxidizedferredoxin + H2 -> 2 H+ + 2 Reducedferredoxin | cytosol | 1.12.7.2 | - | -
rxn07193: 3-(indol-3-yl)pyruvate:ferredoxin oxidoreductase | CO2 + H+ + S-2-(Indol-3-yl)acetyl-CoA + Reducedferredoxin -> CoA + Indolepyruvate + Oxidizedferredoxin | cytosol | 1.2.7.8 | - | -